MapMan bin: External stimuli response > pathogen > pattern-triggered immunity (PTI) network > fungal elicitor response > CERK1-LYK5 chitin receptor complex > component CERK1
Species: Solanum tuberosum
Database: MapMan bin assignment (PLAZA 5.0)
Identifier: 26.9.1.2.1.2
Parent bin: External stimuli response > pathogen > pattern-triggered immunity (PTI) network > fungal elicitor response > CERK1-LYK5 chitin receptor complex

Genes assigned to this bin (3):
- LOC102580181 (chitin elicitor receptor kinase 1-like)
- LOC102600521 (chitin elicitor receptor kinase 1-like)
- PGSC0003DMG400028561
